Iron-sulfur cluster biosynthesis in Aureobasidium subglaciale EXF-2481

Class: Cofactor biosynthesis. Proteins placed by automatic annotation (unreviewed entries).

Other members. Genes: AUEXF2481DRAFT_35312 (A0A074YNY5)
